# Cell cycle organisation > cytokinesis > phragmoplast microtubule organization > microtubule plus-end-tracking protein (EB1)

Organism: Vaccinium macrocarpon
Source: MapMan bin assignment (PLAZA 5.0)

Genes assigned to this bin (3):
- vmacro05256
- vmacro17557
- vmacro17975

Identifier: 13.4.3.1
Parent bin: Cell cycle organisation > cytokinesis > phragmoplast microtubule organization
